# C5-Branched dibasic acid metabolism - Methanosarcina siciliae C2J
KEGG pathway msj00660
Organism: Methanosarcina siciliae C2J (Prokaryotes > Archaea > Methanobacteriota > Methanosarcina)
Derived from the reference map by orthology, which does not show that the pathway is active here.
Class: Metabolism > Carbohydrate metabolism

Isoleucine biosynthesis, pyruvate => 2-oxobutanoate (module M00535, complete in this genome):
(1) Pyruvate => (R)-2-Methylmalate. Acetyl-CoA + Pyruvate + H2O <=> (R)-2-Methylmalate + CoA (R07399, EC 2.3.3.21). Catalysed by (R)-citramalate synthase: MSSAC_3584.
(2) (R)-2-Methylmalate <=> 2-Methylmaleate. (R)-2-Methylmalate <=> 2-Methylmaleate + H2O (R03896, EC 4.2.1.35). Catalysed by 3-isopropylmalate/(R)-2-methylmalate dehydratase large subunit: MSSAC_1396; 3-isopropylmalate/(R)-2-methylmalate dehydratase small subunit: MSSAC_0176.
(3) 2-Methylmaleate <=> D-erythro-3-Methylmalate. 2-Methylmaleate + H2O <=> D-erythro-3-Methylmalate (R03898, EC 4.2.1.35). Catalysed by 3-isopropylmalate/(R)-2-methylmalate dehydratase large subunit: MSSAC_1396; 3-isopropylmalate/(R)-2-methylmalate dehydratase small subunit: MSSAC_0176.
(4) D-erythro-3-Methylmalate <=> 2-Oxobutanoate. 2-Oxobutanoate + CO2 + NADH + H+ <=> D-erythro-3-Methylmalate + NAD+ (R00994, EC 1.1.1.85). Catalysed by 3-isopropylmalate dehydrogenase: MSSAC_0175.

Further reactions:
  Pyruvate => (S)-2-Acetolactate. (S)-2-Acetolactate + CO2 <=> 2 Pyruvate (R00226, EC 2.2.1.6). Catalysed by acetolactate synthase I/II/III large subunit: MSSAC_2210, MSSAC_3036, MSSAC_3583; acetolactate synthase I/III small subunit: MSSAC_3582.
  (S)-2-Acetolactate => (R)-Acetoin. (S)-2-Acetolactate <=> (R)-Acetoin + CO2 (R02948, EC 4.1.1.5). Catalysed by acetolactate decarboxylase: MSSAC_3553.

Compounds on the reference map, across all species:
Pyruvate; Acetyl-CoA; L-Glutamate; 2-Oxoglutarate; Acetate; Glyoxylate; Propanoyl-CoA; 2-Oxobutanoate; cis-Aconitate; Itaconate; Itaconyl-CoA; 4-Methylene-L-glutamate; (R)-Acetoin; (3S)-Citramalyl-CoA; 4-Methylene-L-glutamine; Mesaconate; 2-Methylmaleate; trans-Aconitate; (R)-2-Methylmalate; (S)-2-Methylmalate; 2-Hydroxyglutarate; Propanoyl phosphate; L-threo-3-Methylaspartate; (S)-2-Acetolactate; L-erythro-3-Methylmalyl-CoA; 2-Methylfumaryl-CoA; L-threo-3-Methylmalate; Methyloxaloacetate; D-threo-3-Methylmalate; D-erythro-3-Methylmalate; Parapyruvate; 4-Hydroxy-4-methylglutamate; 4-Methylene-2-oxoglutarate; 4-Methyl-L-glutamate; 2-Hydroxyparaconate

Modules complete in this genome:
  Isoleucine biosynthesis, pyruvate => 2-oxobutanoate (M00535)

Related pathways:
  Glycolysis / Gluconeogenesis; Citrate cycle (TCA cycle); Alanine, aspartate and glutamate metabolism; Valine, leucine and isoleucine biosynthesis; Pyruvate metabolism; Propanoate metabolism; Nicotinate and nicotinamide metabolism
